# Glutathione metabolism - Dechloromonas sp. HYN0024
KEGG pathway dey00480
Organism: Dechloromonas sp. HYN0024 (Prokaryotes > Bacteria > Betaproteobacteria > Dechloromonas)
Projected from a reference pathway through KEGG orthologs, so not all of it need apply to this organism.
Class: Metabolism > Metabolism of other amino acids

## Glutathione biosynthesis, glutamate => glutathione (module M00118, complete in this genome)
(1) L-Glutamate => gamma-L-Glutamyl-L-cysteine. ATP + L-Glutamate + L-Cysteine <=> ADP + Orthophosphate + gamma-L-Glutamyl-L-cysteine (R00894, EC 6.3.2.2). Catalysed by glutamate---cysteine ligase: gshA (HYN24_00070).
(2) gamma-L-Glutamyl-L-cysteine => Glutathione. ATP + gamma-L-Glutamyl-L-cysteine + Glycine <=> ADP + Orthophosphate + Glutathione (R00497, EC 6.3.2.3). Catalysed by glutathione synthase: HYN24_00065.

## Further reactions
* Glutathione => Glutathione disulfide. Hydrogen peroxide + 2 Glutathione <=> Glutathione disulfide + 2 H2O (R00274, EC 1.11.1.9). Catalysed by glutathione peroxidase: HYN24_04995, HYN24_06380.
* Cys-Gly => Glycine + L-Cysteine. Cys-Gly + H2O <=> L-Cysteine + Glycine (R00899, EC 3.4.11.1, 3.4.11.2, 3.4.13.-). Catalysed by leucyl aminopeptidase: HYN24_04660; aminopeptidase N: HYN24_13515; dipeptidase D: HYN24_08740.
* RX + Glutathione => R-S-Glutathione. RX + Glutathione <=> Halide + R-S-Glutathione (R03522, EC 2.5.1.18). Catalysed by glutathione S-transferase: gstA (HYN24_14090).
* R-S-Cysteinylglycine => S-Substituted L-cysteine + Glycine. R-S-Cysteinylglycine + H2O <=> S-Substituted L-cysteine + Glycine (R04951, EC 3.4.11.1, 3.4.11.2, 3.4.13.-). Catalysed by leucyl aminopeptidase: HYN24_04660; aminopeptidase N: HYN24_13515; dipeptidase D: HYN24_08740.
* NADP+ => NADPH. Isocitrate + NADP+ <=> 2-Oxoglutarate + CO2 + NADPH + H+ (R00267, EC 1.1.1.42). Catalysed by isocitrate dehydrogenase: HYN24_04420.
* Putrescine => Spermidine. S-Adenosylmethioninamine + Putrescine <=> 5'-Methylthioadenosine + Spermidine (R01920, EC 2.5.1.16). Catalysed by spermidine synthase: HYN24_03810, HYN24_08730, HYN24_13780.
* Cadaverine => Aminopropylcadaverine. S-Adenosylmethioninamine + Cadaverine <=> 5'-Methylthioadenosine + Aminopropylcadaverine (R08359, EC 2.5.1.16). Catalysed by spermidine synthase: HYN24_03810, HYN24_08730, HYN24_13780.

## Other genes on the map
* [EC:3.4.13.-]

## Compounds on the reference map, across all species
NADPH; NADP+; Acetyl-CoA; L-Glutamate; Glycine; Glutathione; Ascorbate; L-Ornithine; L-Cysteine; Glutathione disulfide; Putrescine; L-Amino acid; Spermidine; gamma-L-Glutamyl-L-cysteine; Spermine; RX; Cys-Gly; Cadaverine; 5-Oxoproline; Trypanothione; R-S-Glutathione; Trypanothione disulfide; Bis-gamma-glutamylcystine; (5-L-Glutamyl)-L-amino acid; Dehydroascorbate; S-Substituted L-cysteine; S-Substituted N-acetyl-L-cysteine; R-S-Cysteinylglycine; Glutathionylspermidine; Glutathionylspermine; Bis(glutathionyl)spermine; Bis(glutathionyl)spermine disulfide; Aminopropylcadaverine; Glutathionylaminopropylcadaverine; Homotrypanothione; Homotrypanothione disulfide; Tryparedoxin; Tryparedoxin disulfide

## Modules complete in this genome
* Glutathione biosynthesis, glutamate => glutathione (M00118)

## Related pathways
* Arginine biosynthesis; Alanine, aspartate and glutamate metabolism; Cysteine and methionine metabolism; Taurine and hypotaurine metabolism
